L-methionine biosynthesis via de novo pathway in Bizionia myxarmorum

Class: Amino-acid biosynthesis. Proteins placed by automatic annotation (unreviewed entries).

Sub-pathway: L-homoserine from L-aspartate
Step 1 of 3: aspartate kinase (EC 2.7.2.4). Genes: ES674_01770 (A0A5D0RCC8)
  L-aspartate + ATP = 4-phospho-L-aspartate + ADP [RHEA:23776]
Step 1 of 3: aspartate kinase (EC 2.7.2.4); homoserine dehydrogenase (EC 1.1.1.3). Genes: thrA (ES674_00345, A0A5D0RBV4)
  L-aspartate + ATP = 4-phospho-L-aspartate + ADP [RHEA:23776]
  L-homoserine + NAD(+) = L-aspartate 4-semialdehyde + NADH + H(+) [RHEA:15757]
  L-homoserine + NADP(+) = L-aspartate 4-semialdehyde + NADPH + H(+) [RHEA:15761]
Step 2 of 3: aspartate-semialdehyde dehydrogenase (EC 1.2.1.11). Genes: asd (ES674_02500, A0A5D0RCR3)
  L-aspartate 4-semialdehyde + phosphate + NADP(+) = 4-phospho-L-aspartate + NADPH + H(+) [RHEA:24284]
